Protoheme biosynthesis in Pelagerythrobacter rhizovicinus

Class: Porphyrin-containing compound metabolism. Proteins placed by automatic annotation (unreviewed entries).

Sub-pathway: protoheme from protoporphyrin-IX
Step 1 of 1: protoporphyrin ferrochelatase (EC 4.98.1.1); coproporphyrin ferrochelatase (EC 4.99.1.9). Genes: hemH (ETX26_10140, A0A4Q2KLC5)
  heme b + 2 H(+) = protoporphyrin IX + Fe(2+) [RHEA:22584]
  Fe-coproporphyrin III + 2 H(+) = coproporphyrin III + Fe(2+) [RHEA:49572]
